Organism: Chlamydomonas reinhardtii
Source: MapMan bin assignment (PLAZA 5.0)

Genes assigned to this bin (1):
- CHLRE_06g254800v5 (uncharacterized protein)

MapMan bin: RNA processing > pre-mRNA splicing > U2-type-intron-specific major spliceosome > U2 small nuclear ribonucleoprotein particle (snRNP) > splicing factor 3B complex > component SF3B4
Identifier: 16.2.1.2.4.4
Parent bin: RNA processing > pre-mRNA splicing > U2-type-intron-specific major spliceosome > U2 small nuclear ribonucleoprotein particle (snRNP) > splicing factor 3B complex
